L-lysine biosynthesis via DAP pathway in Pseudoxanthomonas composti

Class: Amino-acid biosynthesis. Proteins placed by automatic annotation (unreviewed entries).

Sub-pathway: (S)-tetrahydrodipicolinate from L-aspartate
Step 1 of 4: aspartate kinase (EC 2.7.2.4); homoserine dehydrogenase (EC 1.1.1.3). Genes: EPA99_03835 (A0A4V1N1B5)
  L-aspartate + ATP = 4-phospho-L-aspartate + ADP [RHEA:23776]
  L-homoserine + NADP(+) = L-aspartate 4-semialdehyde + NADPH + H(+) [RHEA:15761]
  L-homoserine + NAD(+) = L-aspartate 4-semialdehyde + NADH + H(+) [RHEA:15757]
Step 2 of 4: aspartate-semialdehyde dehydrogenase (EC 1.2.1.11). Genes: asd (EPA99_10375, A0A4Q1JTZ6)
  L-aspartate 4-semialdehyde + phosphate + NADP(+) = 4-phospho-L-aspartate + NADPH + H(+) [RHEA:24284]
Step 3 of 4: 4-hydroxy-tetrahydrodipicolinate synthase (EC 4.3.3.7). Genes: dapA (EPA99_16590, A0A4Q1JT44), dapA (EPA99_08050, A0A4Q1JY24)
  L-aspartate 4-semialdehyde + pyruvate = (2S,4S)-4-hydroxy-2,3,4,5-tetrahydrodipicolinate + H2O + H(+) [RHEA:34171]
Step 4 of 4: 4-hydroxy-tetrahydrodipicolinate reductase (EC 1.17.1.8). Genes: dapB (EPA99_05275, A0A4V1N1E1)
  (S)-2,3,4,5-tetrahydrodipicolinate + NADP(+) + H2O = (2S,4S)-4-hydroxy-2,3,4,5-tetrahydrodipicolinate + NADPH + H(+) [RHEA:35331]
  (S)-2,3,4,5-tetrahydrodipicolinate + NAD(+) + H2O = (2S,4S)-4-hydroxy-2,3,4,5-tetrahydrodipicolinate + NADH + H(+) [RHEA:35323]

Sub-pathway: LL-2,6-diaminopimelate from (S)-tetrahydrodipicolinate (succinylase route)
Step 1 of 3: 2,3,4,5-tetrahydropyridine-2,6-dicarboxylate N-succinyltransferase (EC 2.3.1.117). Genes: dapD (EPA99_00700, A0A4Q1K041)
  (S)-2,3,4,5-tetrahydrodipicolinate + succinyl-CoA + H2O = (S)-2-succinylamino-6-oxoheptanedioate + CoA [RHEA:17325]
Step 3 of 3: succinyl-diaminopimelate desuccinylase (EC 3.5.1.18). Genes: dapE (EPA99_00680, A0A4V1N1I1)
  N-succinyl-(2S,6S)-2,6-diaminopimelate + H2O = (2S,6S)-2,6-diaminopimelate + succinate [RHEA:22608]

Sub-pathway: DL-2,6-diaminopimelate from LL-2,6-diaminopimelate
Step 1 of 1: diaminopimelate epimerase (EC 5.1.1.7). Genes: dapF (EPA99_18405, A0A4Q1JS91)
  (2S,6S)-2,6-diaminopimelate = meso-2,6-diaminopimelate [RHEA:15393]

Not placed at a step:
Other members. Genes: EPA99_01790 (A0A4Q1K1V9)
